Ascorbate and aldarate metabolism - Mycoplasmopsis glycophila
KEGG pathway mgly00053
Organism: Mycoplasmopsis glycophila (Prokaryotes > Bacteria > Mycoplasmatota > Mycoplasmopsis)
Projected from a reference pathway through KEGG orthologs, so not all of it need apply to this organism.
Class: Metabolism > Carbohydrate metabolism

Ascorbate degradation, ascorbate => D-xylulose-5P (module M00550, partly present)
(1) Ascorbate => L-Ascorbate 6-phosphate. Protein N(pi)-phospho-L-histidine + Ascorbate <=> Protein histidine + L-Ascorbate 6-phosphate (R07671, EC 2.7.1.194). Catalysed by ascorbate PTS system EIIA or EIIAB component: ulaC (NCTC10194_00459); ascorbate PTS system EIIB component: sgaB (NCTC10194_00460); ascorbate PTS system EIIC component: ulaA (NCTC10194_00461).
(2) L-Ascorbate 6-phosphate => 3-Dehydro-L-gulonate 6-phosphate. Reaction R07677. No gene is listed for this step.
(3) 3-Dehydro-L-gulonate 6-phosphate => L-Xylulose 5-phosphate. 3-Dehydro-L-gulonate 6-phosphate + H+ <=> L-Xylulose 5-phosphate + CO2 (R07125, EC 4.1.1.85). Catalysed by 3-dehydro-L-gulonate-6-phosphate decarboxylase: ulaD (NCTC10194_00458).
(4) L-Xylulose 5-phosphate => L-Ribulose 5-phosphate. L-Ribulose 5-phosphate <=> L-Xylulose 5-phosphate (R03244, EC 5.1.3.22). Catalysed by L-ribulose-5-phosphate 3-epimerase: ulaE (NCTC10194_00457).
(5) L-Ribulose 5-phosphate <=> D-Xylulose 5-phosphate (R05850, EC 5.1.3.4). Catalysed by L-ribulose-5-phosphate 4-epimerase: araD (NCTC10194_00456).

Further reactions
* D-Glucuronolactone <=> D-Glucarate. D-Glucuronolactone + NAD+ + 2 H2O <=> D-Glucarate + NADH + H+ (R02957, EC 1.2.1.3). Catalysed by aldehyde dehydrogenase (NAD+): calB (NCTC10194_00306).
* 2,5-Dioxopentanoate <=> 2-Oxoglutarate. 2,5-Dioxopentanoate + NADP+ + H2O <=> 2-Oxoglutarate + NADPH + H+ (R00264, EC 1.2.1.3). Catalysed by aldehyde dehydrogenase (NAD+): calB.
